# Glycoside Hydrolase family GH2_15

CAZy family.
Mechanism: Retaining e
Clan: GH-A
3D Structure Status: ( β / α ) 8 barrel
Catalytic Nucleophile/Base: Glu (experimental)
Catalytic Proton Donor: Glu (experimental)

Activities (name, then the residues and bonds around the reacting bond, then the reactant):
EC 3.2.1.21: b-glucosidase [bDGlcp 1,X alcohol H2O
EC 3.2.1.23: b-galactosidase [bDGalp 1,X alcohol H2O
EC 3.2.1.52: b-N-acetylhexosaminidase [bDGlcpNAc/bDGalpNAc 1,X alcohol H2O
Characterized enzymes:
β-glucosidase (Gh2;TaGH2), EC 3.2.1.21 - Thermus antranikianii; GenBank CDO50493.1; UniProt A0A0F7RRH2
β-glucosidase (Gh2;TbGH2), EC 3.2.1.21 - Thermus brockianus; GenBank CDO50494.1; UniProt A0A0F7RR59
β-galactosidase (pTsbg; TSC_c19230), EC 3.2.1.23 - Thermus scotoductus SA-01; GenBank ADW22536.1; UniProt E8PMS3
β-N-acetylglucosaminidase (TTP0222), EC 3.2.1.21, 3.2.1.23, 3.2.1.52 - Thermus thermophilus HB27; GenBank AAS82550.1; UniProt Q745T5